Organism: Hordeum vulgare
Source: MapMan bin assignment (PLAZA 5.0)

Bifunctional and pyrophosphorylase (1):
Horvu_MOREX_4H01G517800

MapMan bin: Carbohydrate metabolism > nucleotide sugar biosynthesis > GDP-L-fucose biosynthesis > salvage biosynthesis
Identifier: 3.13.2.2
Parent bin: Carbohydrate metabolism > nucleotide sugar biosynthesis > GDP-L-fucose biosynthesis
Child terms with annotated genes: Carbohydrate metabolism > nucleotide sugar biosynthesis > GDP-L-fucose biosynthesis > salvage biosynthesis > bifunctional L-fucokinase and GDP-L-fucose pyrophosphorylase (1)
